Gluconeogenesis in Pelagivirga sediminicola

Class: Carbohydrate biosynthesis. Proteins placed by automatic annotation (unreviewed entries).

Member: glucose-6-phosphate isomerase (EC 5.3.1.9). Genes: pgi (DC366_00490, A0A2T7GAR2)
  alpha-D-glucose 6-phosphate = beta-D-fructose 6-phosphate [RHEA:11816]
Member: triose-phosphate isomerase (EC 5.3.1.1). Genes: tpiA (DC366_01195, A0A2T7GB20)
  D-glyceraldehyde 3-phosphate = dihydroxyacetone phosphate [RHEA:18585]
Member: phosphoenolpyruvate carboxykinase (ATP) (EC 4.1.1.49). Genes: pckA (DC366_13655, A0A2T7G4T3)
  oxaloacetate + ATP = phosphoenolpyruvate + ADP + CO2 [RHEA:18617]
Member: pyruvate carboxylase (EC 6.4.1.1). Genes: DC366_03075 (A0A2T7GBY7)
  hydrogencarbonate + pyruvate + ATP = oxaloacetate + ADP + phosphate + H(+) [RHEA:20844]
